L-isoleucine biosynthesis I (from threonine)

Organism: Citrullus lanatus subsp. vulgaris cv. Charleston Gray
Source: WatermelonCyc enzyme list, placed on PMN pathways by enzyme name (computationally predicted pathway/genome database)

Identifier: ILEUSYN-PWY
Pathway class: L-isoleucine Biosynthesis
Part of: superpathway of branched chain amino acid biosynthesis; superpathway of L-isoleucine biosynthesis I; superpathway of isoleucine and valine biosynthesis
Linked pathways: L-threonine -> L-threonine biosynthesis
Evidence in the reference record: experimental

Summary (from the reference record of this pathway):
All three branched-chain amino acids, leucine, isoleucine and valine, are essential amino acids, which human and animals must obtain from their diet. The biosynthesis pathways in plants are largely inferred from microbial pathways. Valine and leucine are both derived from pyruvate. Their biosynthesis shares the same initial steps. On the other hand, isoleucine is derived from threonine. However, the isoleucine biosynthesis pathway is almost parallel to valine biosynthesis, except for its first step which involves a threonine deaminase. These two pathways share four common enzymes, each enzyme has dual substrate specificity. Many steps in the branched-chain amino acid biosynthesis pathways are commercially significant targets for herbicides. They include threonine deaminase, acetolactate synthase, and ketol-acid reductoisomerase. This pathway occurs in plastids.

Steps:
1. L-threonine => (Z)-2-aminobutenoate + H2O (RXN-15122)
   enzyme: threonine deaminase, encoded by CLCG04G009590, CLCG04G009600, CLCG04G009610
2. (Z)-2-aminobutenoate => 2-iminobutanoate (RXN-15121; spontaneous)
3. 2-iminobutanoate + H2O => 2-oxobutanoate + ammonium (EC 3.5.99.10; RXN-15123; spontaneous)
   follows step 1
4. H+ + pyruvate + 2-oxobutanoate => (S)-2-aceto-2-hydroxybutanoate + CO2 (EC 2.2.1.6; ACETOOHBUTSYN-RXN)
   no enzyme is linked to this step in the database
   follows step 1
5. H+ + (S)-2-aceto-2-hydroxybutanoate + NADPH => (R)-2,3-dihydroxy-3-methylpentanoate + NADP+ (EC 1.1.1.86; ACETOOHBUTREDUCTOISOM-RXN)
   no enzyme is linked to this step in the database
6. (R)-2,3-dihydroxy-3-methylpentanoate => (3S)-3-methyl-2-oxopentanoate + H2O (EC 4.2.1.9; DIHYDROXYMETVALDEHYDRAT-RXN)
   no enzyme is linked to this step in the database
7. L-glutamate + (3S)-3-methyl-2-oxopentanoate => L-isoleucine + 2-oxoglutarate (EC 2.6.1.42; BRANCHED-CHAINAMINOTRANSFERILEU-RXN)
   no enzyme is linked to this step in the database

Genes (3): CLCG04G009590, CLCG04G009600, CLCG04G009610
